Glycerophospholipid metabolism in Candidatus Kinetoplastidibacterium galati TCC219
Subsystem of KBase model GCF_000340905.1, a genome-scale metabolic model of Candidatus Kinetoplastidibacterium galati TCC219. It holds 39 reactions and 7 genes.
The model file names no subsystems; reactions are grouped by the subsystem or pathway that their identifiers have in BiGG, VMH, KEGG or MetaCyc, so a group may be only a fragment of its pathway.

1. sn-Glycerol-3-phosphate:NADP+ 2-oxidoreductase, EC 1.1.1.94
   NADP + Glycerol-3-phosphate ⇌ NADPH + H+ + Glycerone-phosphate  (cytosol)
   Genes: ST1E_RS03280
   KEGG R00844

2. sn-Glycerol-3-phosphate:NAD+ 2-oxidoreductase, EC 1.1.1.8, 1.1.1.94
   NAD + Glycerol-3-phosphate ⇌ NADH + H+ + Glycerone-phosphate  (cytosol)
   Genes: ST1E_RS03280
   KEGG R00842

3. glycerol-3-phosphate acyltransferase (C18:0), EC 2.3.1.15
   H+ + Glycerol-3-phosphate + Octadecanoyl-ACP → ACP + 1-octadecanoyl-sn-glycerol 3-phosphate  (cytosol)
   Genes: ST1E_RS02385 and ST1E_RS01380

4. 1-octadecanoyl-sn-glycerol 3-phosphate O-acyltransferase (n-C18:0), EC 2.3.1.51
   2 H+ + Octadecanoyl-ACP + 1-octadecanoyl-sn-glycerol 3-phosphate → ACP + 1,2-dioctadecanoyl-sn-glycerol 3-phosphate  (cytosol)
   Genes: ST1E_RS02910

5. CDP-diacylglycerol synthetase (n-C18:0), EC 2.7.7.41
   CTP + 1,2-dioctadecanoyl-sn-glycerol 3-phosphate ⇌ PPi + H+ + CDP-1,2-dioctadecanoylglycerol  (cytosol)
   Genes: ST1E_RS01675

6. Phosphatidylglycerol synthase (n-C18:0), EC 2.7.8.5
   Glycerol-3-phosphate + CDP-1,2-dioctadecanoylglycerol ⇌ CMP + Phosphatidylglycerophosphate dioctadecanoyl  (cytosol)
   Genes: ST1E_RS00960

7. phosphatidylglycerol phosphate phosphatase (n-C18:0), EC 3.1.3.27
   H2O + Phosphatidylglycerophosphate dioctadecanoyl → Phosphate + H+ + Phosphatidylglycerol dioctadecanoyl  (cytosol)
   Genes: ST1E_RS01435

8. Phosphatidylserine syntase (n-C18:0), EC 2.7.8.8
   L-Serine + CDP-1,2-dioctadecanoylglycerol → CMP + 2 H+ + phosphatidylserine dioctadecanoyl  (cytosol)

9. Phosphatidylserine decarboxylase (n-C18:0), EC 4.1.1.65
   2 H+ + phosphatidylserine dioctadecanoyl → CO2 + phosphatidylethanolamine dioctadecanoyl  (cytosol)

10. glycerol-3-phosphate acyltransferase (C12:0), EC 2.3.1.15
   Glycerol-3-phosphate + Dodecanoyl-ACP → ACP + 1-dodecanoyl-sn-glycerol 3-phosphate  (cytosol)
   Genes: ST1E_RS02385 and ST1E_RS01380

11. 1-tetradecanoyl-sn-glycerol 3-phosphate O-acyltransferase (n-C12:0), EC 2.3.1.51
   H+ + Dodecanoyl-ACP + 1-dodecanoyl-sn-glycerol 3-phosphate → ACP + 1,2-didodecanoyl-sn-glycerol 3-phosphate  (cytosol)
   Genes: ST1E_RS02910

12. CDP-diacylglycerol synthetase (n-C12:0), EC 2.7.7.41
   CTP + 1,2-didodecanoyl-sn-glycerol 3-phosphate ⇌ PPi + H+ + CDP-1,2-didodecanoylglycerol  (cytosol)
   Genes: ST1E_RS01675

13. Phosphatidylglycerol synthase (n-C12:0), EC 2.7.8.5
   Glycerol-3-phosphate + CDP-1,2-didodecanoylglycerol ⇌ CMP + Phosphatidylglycerophosphate didodecanoyl  (cytosol)
   Genes: ST1E_RS00960

14. phosphatidylglycerol phosphate phosphatase (n-C14:0), EC 3.1.3.27
   H2O + Phosphatidylglycerophosphate didodecanoyl → Phosphate + H+ + Phosphatidylglycerol didodecanoyl  (cytosol)
   Genes: ST1E_RS01435

15. glycerol-3-phosphate acyltransferase (C14:0), EC 2.3.1.15
   Glycerol-3-phosphate + Myristoyl-ACP → ACP + 1-tetradecanoyl-sn-glycerol 3-phosphate  (cytosol)
   Genes: ST1E_RS02385 and ST1E_RS01380

16. 1-tetradecanoyl-sn-glycerol 3-phosphate O-acyltransferase (n-C14:0), EC 2.3.1.51
   H+ + Myristoyl-ACP + 1-tetradecanoyl-sn-glycerol 3-phosphate → ACP + 1,2-ditetradecanoyl-sn-glycerol 3-phosphate  (cytosol)
   Genes: ST1E_RS02910

17. CDP-diacylglycerol synthetase (n-C14:0), EC 2.7.7.41
   CTP + 1,2-ditetradecanoyl-sn-glycerol 3-phosphate ⇌ PPi + H+ + CDP-1,2-ditetradecanoylglycerol  (cytosol)
   Genes: ST1E_RS01675

18. Phosphatidylglycerol synthase (n-C14:0), EC 2.7.8.5
   Glycerol-3-phosphate + CDP-1,2-ditetradecanoylglycerol ⇌ CMP + Phosphatidylglycerophosphate ditetradecanoyl  (cytosol)
   Genes: ST1E_RS00960

19. phosphatidylglycerol phosphate phosphatase (n-C14:0), EC 3.1.3.27
   H2O + Phosphatidylglycerophosphate ditetradecanoyl → Phosphate + H+ + Phosphatidylglycerol ditetradecanoyl  (cytosol)
   Genes: ST1E_RS01435

20. glycerol-3-phosphate acyltransferase (C18:1), EC 2.3.1.15
   2 H+ + Glycerol-3-phosphate + Octadecenoyl-ACP → ACP + 1-octadec-11-enoyl-sn-glycerol 3-phosphate  (cytosol)
   Genes: ST1E_RS02385 and ST1E_RS01380

21. 1-octadec-7-enoyl-sn-glycerol 3-phosphate O-acyltransferase (n-C18:1), EC 2.3.1.51
   H+ + Octadecenoyl-ACP + 1-octadec-11-enoyl-sn-glycerol 3-phosphate → ACP + 1,2-dioctadec-11-enoyl-sn-glycerol 3-phosphate  (cytosol)
   Genes: ST1E_RS02910

22. CDP-diacylglycerol synthetase (n-C18:1), EC 2.7.7.41
   CTP + 1,2-dioctadec-11-enoyl-sn-glycerol 3-phosphate ⇌ PPi + H+ + CDP-1,2-dioctadec-11-enoylglycerol  (cytosol)
   Genes: ST1E_RS01675

23. Phosphatidylglycerol synthase (n-C18:1), EC 2.7.8.5
   Glycerol-3-phosphate + CDP-1,2-dioctadec-11-enoylglycerol ⇌ CMP + Phosphatidylglycerophosphate dioctadec-11-enoyl  (cytosol)
   Genes: ST1E_RS00960

24. phosphatidylglycerol phosphate phosphatase (n-C18:1), EC 3.1.3.27
   H2O + Phosphatidylglycerophosphate dioctadec-11-enoyl → Phosphate + H+ + Phosphatidylglycerol dioctadec-11-enoyl  (cytosol)
   Genes: ST1E_RS01435

25. glycerol-3-phosphate acyltransferase (C14:1), EC 2.3.1.15
   2 H+ + Glycerol-3-phosphate + Tetradecenoyl-ACP → ACP + 1-tetradec-7-enoyl-sn-glycerol 3-phosphate  (cytosol)
   Genes: ST1E_RS02385 and ST1E_RS01380

26. 1-tetradec-7-enoyl-sn-glycerol 3-phosphate O-acyltransferase (n-C14:1), EC 2.3.1.51
   H+ + Tetradecenoyl-ACP + 1-tetradec-7-enoyl-sn-glycerol 3-phosphate → ACP + 1,2-ditetradec-7-enoyl-sn-glycerol 3-phosphate  (cytosol)
   Genes: ST1E_RS02910

27. CDP-diacylglycerol synthetase (n-C14:1), EC 2.7.7.41
   CTP + 1,2-ditetradec-7-enoyl-sn-glycerol 3-phosphate ⇌ PPi + H+ + CDP-1,2-ditetradec-7-enoylglycerol  (cytosol)
   Genes: ST1E_RS01675

28. Phosphatidylglycerol synthase (n-C14:1), EC 2.7.8.5
   Glycerol-3-phosphate + CDP-1,2-ditetradec-7-enoylglycerol ⇌ CMP + Phosphatidylglycerophosphate ditetradec-7-enoyl  (cytosol)
   Genes: ST1E_RS00960

29. phosphatidylglycerol phosphate phosphatase (n-C14:1), EC 3.1.3.27
   H2O + Phosphatidylglycerophosphate ditetradec-7-enoyl → Phosphate + H+ + Phosphatidylglycerol ditetradec-7-enoyl  (cytosol)
   Genes: ST1E_RS01435

30. glycerol-3-phosphate acyltransferase (C16:1), EC 2.3.1.15
   2 H+ + Glycerol-3-phosphate + Hexadecenoyl-ACP → ACP + 1-hexadec-9-enoyl-sn-glycerol 3-phosphate  (cytosol)
   Genes: ST1E_RS02385 and ST1E_RS01380

31. 1-hexadec-7-enoyl-sn-glycerol 3-phosphate O-acyltransferase (n-C16:1), EC 2.3.1.51
   H+ + Hexadecenoyl-ACP + 1-hexadec-9-enoyl-sn-glycerol 3-phosphate → ACP + 1,2-dihexadec-9-enoyl-sn-glycerol 3-phosphate  (cytosol)
   Genes: ST1E_RS02910

32. CDP-diacylglycerol synthetase (n-C16:1), EC 2.7.7.41
   CTP + 1,2-dihexadec-9-enoyl-sn-glycerol 3-phosphate ⇌ PPi + H+ + CDP-1,2-dihexadec-9-enoylglycerol  (cytosol)
   Genes: ST1E_RS01675

33. Phosphatidylglycerol synthase (n-C16:1), EC 2.7.8.5
   Glycerol-3-phosphate + CDP-1,2-dihexadec-9-enoylglycerol ⇌ CMP + Phosphatidylglycerophosphate dihexadec-9-enoyl  (cytosol)
   Genes: ST1E_RS00960

34. phosphatidylglycerol phosphate phosphatase (n-C16:1), EC 3.1.3.27
   H2O + Phosphatidylglycerophosphate dihexadec-9-enoyl → Phosphate + H+ + Phosphatidylglycerol dihexadec-9-enoyl  (cytosol)
   Genes: ST1E_RS01435

35. glycerol-3-phosphate acyltransferase (C16:0), EC 2.3.1.15
   2 H+ + Glycerol-3-phosphate + Palmitoyl-ACP → ACP + 1-hexadecanoyl-sn-glycerol 3-phosphate  (cytosol)
   Genes: ST1E_RS02385 and ST1E_RS01380

36. 1-hexadecanoyl-sn-glycerol 3-phosphate O-acyltransferase (n-C16:0), EC 2.3.1.51
   H+ + Palmitoyl-ACP + 1-hexadecanoyl-sn-glycerol 3-phosphate → ACP + 1,2-dihexadecanoyl-sn-glycerol 3-phosphate  (cytosol)
   Genes: ST1E_RS02910

37. CDP-diacylglycerol synthetase (n-C16:0), EC 2.7.7.41
   CTP + 1,2-dihexadecanoyl-sn-glycerol 3-phosphate ⇌ PPi + H+ + CDP-1,2-dihexadecanoylglycerol  (cytosol)
   Genes: ST1E_RS01675

38. Phosphatidylglycerol synthase (n-C16:0), EC 2.7.8.5
   Glycerol-3-phosphate + CDP-1,2-dihexadecanoylglycerol ⇌ CMP + Phosphatidylglycerophosphate dihexadecanoyl  (cytosol)
   Genes: ST1E_RS00960

39. phosphatidylglycerol phosphate phosphatase (n-C16:0), EC 3.1.3.27
   H2O + Phosphatidylglycerophosphate dihexadecanoyl → Phosphate + H+ + Phosphatidylglycerol dihexadecanoyl  (cytosol)
   Genes: ST1E_RS01435

Genes: ST1E_RS02910, ST1E_RS01675, ST1E_RS01435, ST1E_RS03280, ST1E_RS02385, ST1E_RS01380, ST1E_RS00960